# Toluene degradation - Alloactinosynnema sp. L-07
KEGG pathway alo00623
Organism: Alloactinosynnema sp. L-07 (Prokaryotes > Bacteria > Actinomycetota > Alloactinosynnema)
The steps and any description are KEGG's general ones. This genome's genes are matched to them by orthology.
Class: Metabolism > Xenobiotics biodegradation and metabolism

Reactions:
3-Methyl-cis,cis-hexadienedioate => 4-Methylmuconolactone. 4-Methylmuconolactone <=> 3-Methyl-cis,cis-hexadienedioate (R05300, EC 5.5.1.1). Catalysed by muconate cycloisomerase: CRK57928.
3-Methyl-cis,cis-hexadienedioate <=> 3-Methylmuconolactone (R09229, EC 5.5.1.1). Catalysed by muconate cycloisomerase: CRK57928.
3-Chloro-2-methyldienelactone => 3-Chloro-2-methylmaleylacetate. 3-Chloro-2-methyldienelactone + H2O <=> 3-Chloro-2-methylmaleylacetate (R09220, EC 3.1.1.45). Catalysed by carboxymethylenebutenolidase: CRK57850, CRK60942.
2-Chloro-5-methyl-cis-dienelactone => 2-Chloro-5-methylmaleylacetate. 2-Chloro-5-methyl-cis-dienelactone + H2O <=> 2-Chloro-5-methylmaleylacetate (R09222, EC 3.1.1.45). Catalysed by carboxymethylenebutenolidase: CRK57850, CRK60942.
